MapMan bin: Lipid metabolism > phytosterol biosynthesis > phytosterol homeostasis
Species: Cucumis sativus L.
Database: MapMan bin assignment (PLAZA 5.0)
Identifier: 5.5.5
Parent bin: Lipid metabolism > phytosterol biosynthesis
Child terms with annotated genes: Lipid metabolism > phytosterol biosynthesis > phytosterol homeostasis > regulatory protein (HISE1) (1)

Lipid metabolism > phytosterol biosynthesis > phytosterol homeostasis > regulatory protein (HISE1) (1):
- CsaV3_3G019120
